# Galactose metabolism - Parabacteroides goldsteinii
KEGG pathway pgol00052
Organism: Parabacteroides goldsteinii (Prokaryotes > Bacteria > Bacteroidota > Parabacteroides)
Genes are placed on KEGG's reference pathway by orthology. The organism may not use every step.
Class: Metabolism > Carbohydrate metabolism

Galactose degradation, Leloir pathway, galactose => alpha-D-glucose-1P (module M00632, partly present)
Step 1: D-Galactose <=> alpha-D-Galactose (R10619, EC 5.1.3.3). Catalysed by aldose 1-epimerase: K6V26_12535, K6V26_17435, K6V26_21815.
Step 2: alpha-D-Galactose => alpha-D-Galactose 1-phosphate. ATP + alpha-D-Galactose <=> ADP + alpha-D-Galactose 1-phosphate (R01092, EC 2.7.1.6). Catalysed by galactokinase: galK (K6V26_12545).
Step 3: alpha-D-Galactose 1-phosphate + UDP-glucose <=> UDP-alpha-D-galactose + D-Glucose 1-phosphate. Reaction R00955. No gene is listed for this step.
Step 4: UDP-alpha-D-galactose <=> UDP-glucose. UDP-glucose <=> UDP-alpha-D-galactose (R00291, EC 5.1.3.2). Catalysed by UDP-glucose 4-epimerase: galE (K6V26_03105).

Further reactions
- D-Galactonate => 2-Dehydro-3-deoxy-D-galactonate. D-Galactonate <=> 2-Dehydro-3-deoxy-D-galactonate + H2O (R03033, EC 4.2.1.6). Catalysed by galactonate dehydratase: K6V26_06845.
- D-Tagatose 6-phosphate <=> D-Tagatose 1,6-bisphosphate. D-Tagatose 6-phosphate + ATP <=> D-Tagatose 1,6-bisphosphate + ADP (R03236, EC 2.7.1.11). Catalysed by 6-phosphofructokinase 1: pfkA (K6V26_17495); ATP-dependent phosphofructokinase / diphosphate-dependent phosphofructokinase: K6V26_21425.
- D-Tagatose 6-phosphate <=> D-Tagatose 1,6-bisphosphate. CTP + D-Tagatose 6-phosphate <=> CDP + D-Tagatose 1,6-bisphosphate (R03237, EC 2.7.1.11). Catalysed by 6-phosphofructokinase 1: pfkA.
- D-Tagatose 6-phosphate <=> D-Tagatose 1,6-bisphosphate. UTP + D-Tagatose 6-phosphate <=> UDP + D-Tagatose 1,6-bisphosphate (R03238, EC 2.7.1.11). Catalysed by 6-phosphofructokinase 1: pfkA.
- D-Tagatose 6-phosphate <=> D-Tagatose 1,6-bisphosphate. ITP + D-Tagatose 6-phosphate <=> IDP + D-Tagatose 1,6-bisphosphate (R03239, EC 2.7.1.11). Catalysed by 6-phosphofructokinase 1: pfkA.
- Lactose => alpha-D-Glucose + D-Galactose. Lactose + H2O <=> alpha-D-Glucose + D-Galactose (R01678, EC 3.2.1.23). Catalysed by beta-galactosidase: K6V26_02555, K6V26_04465, K6V26_05155, K6V26_06745, K6V26_06820, K6V26_06860, K6V26_12225, K6V26_14325, K6V26_16055, K6V26_17140, K6V26_17200, K6V26_18075, K6V26_18635, K6V26_21950, K6V26_23680, K6V26_24845.
- alpha-D-Glucose <=> alpha-D-Glucose 6-phosphate. ATP + alpha-D-Glucose <=> ADP + alpha-D-Glucose 6-phosphate (R01786, EC 2.7.1.1, 2.7.1.2). Catalysed by hexokinase: K6V26_24865; glucokinase: K6V26_03400, K6V26_12025, K6V26_17300.
- Galactan => D-Galactose. Galactan + H2O <=> D-Galactose + Galactan (R01105, EC 3.2.1.23). Catalysed by beta-galactosidase: K6V26_02555, K6V26_04465, K6V26_05155, K6V26_06745, K6V26_06820, K6V26_06860, K6V26_12225, K6V26_14325, K6V26_16055, K6V26_17140, K6V26_17200, K6V26_18075, K6V26_18635, K6V26_21950, K6V26_23680, K6V26_24845; beta-galactosidase: K6V26_14035, K6V26_15840.
- alpha-D-Galactosyl-(1->3)-1D-myo-inositol <=> D-Galactose + myo-Inositol. alpha-D-Galactosyl-(1->3)-1D-myo-inositol + H2O <=> myo-Inositol + D-Galactose (R01194, EC 3.2.1.22). Catalysed by alpha-galactosidase: K6V26_09745, K6V26_21820, K6V26_23250, K6V26_23255, K6V26_23270.
- Raffinose => Sucrose. Raffinose + H2O <=> D-Galactose + Sucrose (R01103, EC 3.2.1.22). Catalysed by alpha-galactosidase: K6V26_09745, K6V26_21820, K6V26_23250, K6V26_23255, K6V26_23270.
- Sucrose => D-Glucose + D-Fructose. Sucrose + H2O <=> D-Fructose + D-Glucose (R00801, EC 3.2.1.20). Catalysed by alpha-glucosidase: K6V26_02400, K6V26_06305, K6V26_17070, K6V26_23990.
- Melibiose => D-Galactose + D-Glucose. Melibiose + H2O <=> D-Galactose + D-Glucose (R01101, EC 3.2.1.22). Catalysed by alpha-galactosidase: K6V26_09745, K6V26_21820, K6V26_23250, K6V26_23255, K6V26_23270.
- Stachyose => D-Galactose + Raffinose. Stachyose + H2O <=> Raffinose + D-Galactose (R03634, EC 3.2.1.22). Catalysed by alpha-galactosidase: K6V26_09745, K6V26_21820, K6V26_23250, K6V26_23255, K6V26_23270.
- D-Gal alpha 1->6D-Gal alpha 1->6D-Glucose => Melibiose + D-Galactose. D-Gal alpha 1->6D-Gal alpha 1->6D-Glucose + H2O <=> D-Galactose + Melibiose (R05549, EC 3.2.1.22). Catalysed by alpha-galactosidase: K6V26_09745, K6V26_21820, K6V26_23250, K6V26_23255, K6V26_23270.
- D-Glucose 1-phosphate <=> alpha-D-Glucose 6-phosphate (R00959, EC 5.4.2.2). Catalysed by phosphoglucomutase: K6V26_01240.
- 3-beta-D-Galactosyl-sn-glycerol <=> Glycerol + D-Galactose. 3-beta-D-Galactosyl-sn-glycerol + H2O <=> D-Galactose + Glycerol (R01104, EC 3.2.1.22). Catalysed by alpha-galactosidase: K6V26_09745, K6V26_21820, K6V26_23250, K6V26_23255, K6V26_23270.
- Epimelibiose <=> D-Mannose + D-Galactose. Epimelibiose + H2O <=> D-Mannose + D-Galactose (R01329, EC 3.2.1.22). Catalysed by alpha-galactosidase: K6V26_09745, K6V26_21820, K6V26_23250, K6V26_23255, K6V26_23270.
- Melibiitol <=> D-Sorbitol + D-Galactose. Melibiitol + H2O <=> D-Sorbitol + D-Galactose (R02926, EC 3.2.1.22). Catalysed by alpha-galactosidase: K6V26_09745, K6V26_21820, K6V26_23250, K6V26_23255, K6V26_23270.
